Longevity regulating pathway - Camelus ferus (Wild Bactrian camel)
KEGG pathway cfr04211
Organism: Camelus ferus (Wild Bactrian camel) (Eukaryotes > Animals > Mammals > Artiodactyla)
Genes are placed on KEGG's reference pathway by orthology. The organism may not use every step.
Class: Organismal Systems > Aging

## Interactions and regulation (reference wiring, genes placed by orthology)
  KL inhibits INSR and IRS1 group (IRS1, IRS2, IRS4, 116657470 [IRS3]).
  INSR activates IRS1 group.
  IRS1 group activates PIK3CD group (PIK3CD, PIK3CB, PIK3CA, PIK3R2, PIK3R1, 102505690 [PIK3R1_2_3]).
  PIK3CD group activates Phosphatidylinositol-3,4,5-trisphosphate.
  Phosphatidylinositol-3,4,5-trisphosphate activates AKT2 group (AKT2, AKT3, AKT1, 102519101 [AKT]).
  AKT2 group activates ADCY1 group (ADCY1, ADCY2, ADCY3, ADCY4, ADCY5, ADCY6, ADCY7, ADCY8, ADCY9).
  AKT2 group activates MTOR/RPTOR/AKT1S1 by phosphorylation.
  AKT2 group inhibits the complex of TSC2 + TSC1.
  AKT2 group inhibits FOXO1/FOXO3 by phosphorylation.
  ADCY1 group activates 3',5'-Cyclic AMP.
  3',5'-Cyclic AMP activates PRKACB/PRKACA.
  PRKACB/PRKACA inhibits FOXO1/FOXO3 by phosphorylation.
  PRKACB/PRKACA induces expression of EHMT2/EHMT1.
  FOXO1/FOXO3 induces expression of SOD2, CAT and ATG5.
  The complex of TSC2 + TSC1 inhibits RHEB.
  RHEB activates MTOR/RPTOR/AKT1S1.
  MTOR/RPTOR/AKT1S1 activates RPS6KB1/RPS6KB2 by phosphorylation.
  MTOR/RPTOR/AKT1S1 inhibits the complex of ULK1 + RB1CC1 + ATG13 + ATG101 and EIF4EBP1 by phosphorylation.
  EIF4EBP1 inhibits EIF4E2 group (EIF4E2, EIF4E, EIF4E1B, 102523713 [EIF4E]).
  INS activates INSR.
  IGF1 activates IGF1R.
  IGF1R activates HRAS/KRAS/NRAS.
  HRAS/KRAS/NRAS activates PIK3CD group.
  KL inhibits IGF1R.
  Sirolimus activates MTOR/RPTOR/AKT1S1.
  ADIPOQ activates ADIPOR1/ADIPOR2.
  ADIPOR1/ADIPOR2 activates APPL1.
  APPL1 activates Calcium cation.
  Calcium cation activates CAMKK2.
  CAMKK2 activates PRKAA1 group (PRKAA1, PRKAA2, PRKAB1, PRKAB2, PRKAG2, PRKAG3, PRKAG1) and CAMK4 by phosphorylation.
  PRKAA1 group activates the complex of TSC2 + TSC1 by phosphorylation.
  PRKAA1 group activates NAD+.
  PRKAA1 group inhibits MTOR/RPTOR/AKT1S1.
  PRKAA1 group activates FOXO1/FOXO3.
  NAD+ activates SIRT1.
  SIRT1 activates PPARGC1A and FOXO1/FOXO3.
  SIRT1 inhibits 102512073 [BAX], TP53, NFKB1/RELA and PPARG.
  CAMK4 indirectly induces expression of PPARGC1A.
  Metformin indirectly activates PRKAA1 group.
  Metformin indirectly inhibits MTOR/RPTOR/AKT1S1.
  AMP indirectly activates STK11.
  STK11 activates PRKAA1 group by phosphorylation.
  TP53 induces expression of SESN1/SESN3/SESN2.
  SESN1/SESN3/SESN2 activates PRKAA1 group.
  Resveratrol indirectly activates SIRT1.

## Genes
  PIK3CD (102518643): LOW QUALITY PROTEIN: phosphatidylinositol 4,5-bisphosphate 3-kinase catalytic subunit delta isoform [K00922; EC 2.7.1.153]
  PIK3CB (102519994): phosphatidylinositol 4,5-bisphosphate 3-kinase catalytic subunit beta isoform [K00922; EC 2.7.1.153]
  PIK3CA (102523502): phosphatidylinositol 4,5-bisphosphate 3-kinase catalytic subunit alpha isoform [K00922; EC 2.7.1.153]
  102512073: ferritin light chain isoform X1 [K02159]
  NFKB1 (102505905): nuclear factor NF-kappa-B p105 subunit isoform X1 [K02580]
  102505690: phosphoinositide-3-kinase regulatory subunit alpha/beta/delta [K02649]
  PIK3R2 (102513205): phosphatidylinositol 3-kinase regulatory subunit beta isoform X1 [K02649]
  PIK3R1 (102520923): phosphatidylinositol 3-kinase regulatory subunit alpha isoform X2 [K02649]
  HRAS (102524334): GTPase HRas isoform X1 [K02833]
  EIF4E2 (102508001): eukaryotic translation initiation factor 4E type 2 isoform X2 [K03259]
  EIF4E (102522342): eukaryotic translation initiation factor 4E [K03259]
  102523713: eukaryotic translation initiation factor 4E-like [K03259]
  EIF4E1B (106728447): eukaryotic translation initiation factor 4E type 1B [K03259]
  CAT (102524165): catalase [K03781; EC 1.11.1.6]
  PRKACB (102506255): cAMP-dependent protein kinase catalytic subunit beta isoform X1 [K04345; EC 2.7.11.11]
  PRKACA (102508985): cAMP-dependent protein kinase catalytic subunit alpha [K04345; EC 2.7.11.11]
  ATF4 (102508076): cyclic AMP-dependent transcription factor ATF-4 [K04374]
  ATF2 (102512476): cyclic AMP-dependent transcription factor ATF-2 [K04450]
  TP53 (102524476): cellular tumor antigen p53 [K04451]
  AKT2 (102503460): RAC-beta serine/threonine-protein kinase isoform X1 [K04456; EC 2.7.11.1]
  AKT3 (102515350): RAC-gamma serine/threonine-protein kinase isoform X1 [K04456; EC 2.7.11.1]
  102519101: RAC-gamma serine\/threonine-protein kinase-like [K04456; EC 2.7.11.1]
  AKT1 (106729149): LOW QUALITY PROTEIN: RAC-alpha serine/threonine-protein kinase [K04456; EC 2.7.11.1]
  INS (116666555): insulin [K04526]
  INSR (102522017): insulin receptor isoform X1 [K04527; EC 2.7.10.1]
  SOD2 (102522368): superoxide dismutase [Mn], mitochondrial [K04564; EC 1.15.1.1]
  RPS6KB1 (102511731): ribosomal protein S6 kinase beta-1 isoform X1 [K04688; EC 2.7.11.1]
  RPS6KB2 (102518322): LOW QUALITY PROTEIN: ribosomal protein S6 kinase beta-2 [K04688; EC 2.7.11.1]
  RELA (102506204): transcription factor p65 isoform X1 [K04735]
  IGF1R (102524338): insulin-like growth factor 1 receptor isoform X1 [K05087; EC 2.7.10.1]
  IGF1 (102506236): insulin-like growth factor I isoform X1 [K05459]
  CAMK4 (102503715): calcium/calmodulin-dependent protein kinase type IV [K05869; EC 2.7.11.17]
  CREB1 (102508765): cyclic AMP-responsive element-binding protein 1 isoform X1 [K05870]
  IRS2 (116668634): insulin receptor substrate 2 [K07187]
  PRKAA1 (102510276): 5'-AMP-activated protein kinase catalytic subunit alpha-1 isoform X2 [K07198; EC 2.7.11.31]
  PRKAA2 (102523424): 5'-AMP-activated protein kinase catalytic subunit alpha-2 isoform X1 [K07198; EC 2.7.11.31]
  PRKAB1 (102510343): 5'-AMP-activated protein kinase subunit beta-1 isoform X1 [K07199]
  PRKAB2 (102516135): 5'-AMP-activated protein kinase subunit beta-2 isoform X1 [K07199]
  PRKAG2 (102504447): 5'-AMP-activated protein kinase subunit gamma-2 isoform X1 [K07200]
  PRKAG3 (102517958): 5'-AMP-activated protein kinase subunit gamma-3 isoform X2 [K07200]
  PRKAG1 (102522019): 5'-AMP-activated protein kinase subunit gamma-1 isoform X1 [K07200]
  FOXO1 (102511562): forkhead box protein O1 isoform X1 [K07201]
  PPARGC1A (102508777): peroxisome proliferator-activated receptor gamma coactivator 1-alpha isoform X2 [K07202]
  MTOR (102510836): serine/threonine-protein kinase mTOR isoform X1 [K07203; EC 2.7.11.1]
  RPTOR (102512403): regulatory associated protein of mTOR [K07204]
  EIF4EBP1 (102520195): eukaryotic translation initiation factor 4E-binding protein 1 [K07205]
  TSC1 (102504505): LOW QUALITY PROTEIN: hamartin [K07206]
  TSC2 (102523349): tuberin isoform X1 [K07207]
  RHEB (102508479): GTP-binding protein Rheb isoform X1 [K07208]
  ADIPOQ (102512633): adiponectin [K07296]
  ADIPOR1 (102504359): adiponectin receptor [K07297]
  ADIPOR2 (102515479): adiponectin receptor [K07297]
  STK11 (102515362): LOW QUALITY PROTEIN: serine/threonine-protein kinase STK11 [K07298; EC 2.7.11.1]
  CAMKK2 (102504832): LOW QUALITY PROTEIN: calcium\/calmodulin-dependent protein kinase kinase 2 [K07359; EC 2.7.11.17]
  KRAS (102516372): GTPase KRas isoform X1 [K07827]
  NRAS (102509562): GTPase NRas [K07828]
  ADCY1 (102517882): LOW QUALITY PROTEIN: adenylate cyclase type 1 [K08041; EC 4.6.1.1]
  ADCY2 (102510993): adenylate cyclase type 2 isoform X1 [K08042; EC 4.6.1.1]
  ADCY3 (102512950): adenylate cyclase type 3 isoform X1 [K08043; EC 4.6.1.1]
  ADCY4 (102524031): adenylate cyclase type 4 isoform X1 [K08044; EC 4.6.1.1]
  ADCY5 (102503785): adenylate cyclase type 5 isoform X1 [K08045; EC 4.6.1.1]
  ADCY6 (102519611): adenylate cyclase type 6 isoform X1 [K08046; EC 4.6.1.1]
  ADCY7 (102524614): adenylate cyclase type 7 isoform X1 [K08047; EC 4.6.1.1]
  ADCY8 (102521259): adenylate cyclase type 8 isoform X1 [K08048; EC 4.6.1.1]
  ADCY9 (102505261): LOW QUALITY PROTEIN: adenylate cyclase type 9 [K08049; EC 4.6.1.1]
  ATG13 (102513895): autophagy-related protein 13 isoform X1 [K08331]
  ATG5 (102514575): autophagy-related protein 5 [K08339]
  PPARG (102516350): peroxisome proliferator-activated receptor gamma isoform X1 [K08530]
  APPL1 (102516958): DCC-interacting protein 13-alpha isoform X1 [K08733]
  CREB5 (102514154): cyclic AMP-responsive element-binding protein 5 isoform X2 [K09047]
  CREB3L2 (102510171): cyclic AMP-responsive element-binding protein 3-like protein 2 [K09048]
  CREB3 (102510394): LOW QUALITY PROTEIN: cyclic AMP-responsive element-binding protein 3 [K09048]
  CREB3L3 (102511454): cyclic AMP-responsive element-binding protein 3-like protein 3 isoform X1 [K09048]
  CREB3L4 (102516586): cyclic AMP-responsive element-binding protein 3-like protein 4 isoform X2 [K09048]
  CREB3L1 (102516625): cyclic AMP-responsive element-binding protein 3-like protein 1 [K09048]
  ATF6B (102521467): cyclic AMP-dependent transcription factor ATF-6 beta [K09049]
  FOXO3 (102513603): LOW QUALITY PROTEIN: forkhead box protein O3 [K09408]
  SESN1 (102513017): sestrin 1/3 [K10141]
  SESN3 (102520285): sestrin 1/3 [K10141]
  SIRT1 (102515768): NAD-dependent protein deacetylase sirtuin-1 isoform X2 [K11411; EC 2.3.1.286]
  EHMT2 (102518579): histone-lysine N-methyltransferase EHMT2 isoform X1 [K11420; EC 2.1.1.355]
  EHMT1 (102521526): histone-lysine N-methyltransferase EHMT1 isoform X1 [K11420; EC 2.1.1.355]
  KL (102516191): klotho [K14756; EC 3.2.1.31]
  IRS1 (102512682): insulin receptor substrate 1 [K16172]
  AKT1S1 (102515969): proline-rich AKT1 substrate 1 [K16184]
  116657470: insulin receptor substrate 3 [K17445]
  IRS4 (102521714): insulin receptor substrate 4 [K17446]
  RB1CC1 (102518316): RB1-inducible coiled-coil protein 1 isoform X1 [K17589]
  ATG101 (102509718): autophagy-related protein 101 isoform X2 [K19730]
  SESN2 (102523095): sestrin 2 [K20394]
  ULK1 (102508563): serine/threonine-protein kinase ULK1 isoform X1 [K21357; EC 2.7.11.1]
